# Xylene degradation - Acidovorax sacchari
KEGG pathway asah00622
Organism: Acidovorax sacchari (Prokaryotes > Bacteria > Betaproteobacteria > Acidovorax)
Projected from a reference pathway through KEGG orthologs, so not all of it need apply to this organism.
Only part of this genome's gene assignments is listed here.
Class: Metabolism > Xenobiotics biodegradation and metabolism

Reactions
- p-Tolualdehyde => Toluate. p-Tolualdehyde + NADP+ + H2O <=> Toluate + NADPH + H+ (R05289, EC 1.2.1.28). Catalysed by benzaldehyde dehydrogenase (NAD): AVXHC19_20480.
- 2-Methylbenzaldehyde => o-Toluate. 2-Methylbenzaldehyde + NADP+ + H2O <=> o-Toluate + NADPH + H+ (R05663, EC 1.2.1.28). Catalysed by benzaldehyde dehydrogenase (NAD): AVXHC19_20480.
- 3-Methylbenzaldehyde => m-Methylbenzoate. 3-Methylbenzaldehyde + NADP+ + H2O <=> m-Methylbenzoate + NADPH + H+ (R05664, EC 1.2.1.28). Catalysed by benzaldehyde dehydrogenase (NAD): AVXHC19_20480.
